One subsystem of EMBL GEMs Quasibacillus thermotolerans SGZ 8, a genome-scale metabolic model of Quasibacillus thermotolerans SGZ 8: 8 reactions and 9 genes.
The model file names no subsystems; reactions are grouped by the subsystem or pathway that their identifiers have in BiGG, VMH, KEGG or MetaCyc, so a group may be only a fragment of its pathway.

1. Dihydrofolate reductase
   7,8-Dihydrofolate + NADP+ <-> NADPH + Folate  (cytosol)
   Genes: WP_039237852.1

2. Glycolaldehyde dehydrogenase, EC 1.2.1.21
   Glycolaldehyde + H2O + NAD+ -> Glycolate + 2 H+ + NADH  (cytosol)
   Genes: WP_039230943.1 or WP_039237212.1 or WP_099098587.1

3. 2-amino-4-hydroxy-6-hydroxymethyldihydropteridine diphosphokinase
   ATP + 2 Amino 4 hydroxy 6 hydroxymethyl 7 8 dihydropteridine -> AMP + H+ + 2 Amino 4 hydroxy 6 hydroxymethyl 7 8 dihydropteridine diphosphate  (cytosol)
   Genes: WP_039234673.1

4. Dihydropteroate synthase, EC 2.5.1.15
   4-Aminobenzoate + 2 Amino 4 hydroxy 6 hydroxymethyl 7 8 dihydropteridine diphosphate -> Dihydropteroate + Diphosphate  (cytosol)
   Genes: WP_039234679.1

5. Methylenetetrahydrofolate dehydrogenase (NADP), EC 1.5.1.5
   5,10-Methylenetetrahydrofolate + NADP+ <-> 5,10-Methenyltetrahydrofolate + NADPH  (cytosol)
   Genes: WP_039233731.1

6. Methenyltetrahydrofolate cyclohydrolase, EC 3.5.4.9
   H2O + 5,10-Methenyltetrahydrofolate <-> 10-Formyltetrahydrofolate + H+  (cytosol)
   Genes: WP_039233731.1

7. Formyltetrahydrofolate deformylase, EC 3.5.1.10
   10-Formyltetrahydrofolate + H2O -> Formate + H+ + 5,6,7,8-Tetrahydrofolate  (cytosol)
   Genes: WP_039231095.1

8. 5 10 methylenetetrahydrofolatereductase  NADPH, EC 1.5.1.20
   2 H+ + 5,10-Methylenetetrahydrofolate + NADPH -> 5-Methyltetrahydrofolate + NADP+  (cytosol)
   Genes: WP_039234904.1

Subsystem: Folate Metabolism